Organism: Brevundimonas naejangsanensis. Proteins placed by automatic annotation (unreviewed entries).

Sub-pathway: lipid IV(A) from (3R)-3-hydroxytetradecanoyl-[acyl-carrier-protein] and UDP-N-acetyl-alpha-D-glucosamine
Step 2 of 6: UDP-3-O-acyl-N-acetylglucosamine deacetylase (EC 3.5.1.108). Genes: lpxC (DA69_01735, A0A172Y3B5), lpxC (D8I30_01610, A0A494RD20)
  a UDP-3-O-[(3R)-3-hydroxyacyl]-N-acetyl-alpha-D-glucosamine + H2O = a UDP-3-O-[(3R)-3-hydroxyacyl]-alpha-D-glucosamine + acetate [RHEA:67816]
Step 6 of 6: tetraacyldisaccharide 4'-kinase (EC 2.7.1.130). Genes: lpxK (DA69_08775, A0A172Y6Q5), lpxK (D8I30_08765, A0A494RIM2)
  a lipid A disaccharide + ATP = a lipid IVA + ADP + H(+) [RHEA:67840]

Pathway: lipid IV(A) biosynthesis (glycolipid biosynthesis) in Brevundimonas naejangsanensis.
